Gut microbiome atlas model msp_0251: Porphyrin and chlorophyll metabolism
Organism: unclassified Prevotella (metagenomic species pangenome msp_0251)
19 reactions.
The model file names no subsystems; reactions are grouped by the subsystem or pathway that their identifiers have in BiGG, VMH, KEGG or MetaCyc, so a group may be only a fragment of its pathway.

- 2 5-Aminolevulinate → 2 H2O + H+ + Porphobilinogen in the cytosol. 5-Aminolevulinate hydro-lyase(adding 5-aminolevulinate and (EC 4.2.1.24), no gene assigned.
- H2O + 4 Porphobilinogen → 4 NH3 + Hydroxymethylbilane in the cytosol. Porphobilinogen ammonia-lyase (polymerizing) (EC 2.5.1.61, 4.3.1.8), no gene assigned.
- Hydroxymethylbilane ⇌ H2O + UroporphyrinogenIII in the cytosol. Hydroxymethylbilane hydro-lyase(cyclizing) (EC 4.2.1.75), no gene assigned.
- 2 S-Adenosyl-L-methionine + UroporphyrinogenIII ⇌ 2 S-Adenosyl-homocysteine + 2 H+ + Precorrin 2 in the cytosol. S-Adenosyl-L-methionine:uroporphyrin-III C-methyltransferase (EC 2.1.1.107), no gene assigned.
- Protoporphyrin + Fe2+ → Heme + 2 H+ in the cytosol. Protoporphyrin ferro-lyase (EC 4.99.1.1), no gene assigned.
- 5-Aminolevulinate ⇌ L-Glutamate1-semialdehyde in the cytosol. (S)-4-Amino-5-oxopentanoate 4,5-aminomutase (EC 5.4.3.8), no gene assigned.
- NADPH + H+ + L-Glutamyl-tRNA-Glu ⇌ NADP + L-Glutamate1-semialdehyde + tRNA-Glu in the cytosol. L-glutamate-semialdehyde: NADP+ (EC 1.2.1.70), no gene assigned.
- ATP + L-Glutamate + H+ + tRNA-Glu → PPi + AMP + L-Glutamyl-tRNA-Glu in the cytosol. L-Glutamate:tRNA(Glu) ligase (AMP-forming) (EC 6.1.1.17, 6.1.1.24), no gene assigned.
- H2O + alpha-Ribazole 5'-phosphate → Phosphate + H+ + alpha-Ribazole in the cytosol. alpha-ribazole 5-phosphate phosphatase (EC 3.1.3.73), no gene assigned.
- ADP + H+ + Adenosyl cobinamide phosphate → ATP + Adenosyl cobinamide in the cytosol. Adenosyl cobinamide kinase (EC 2.7.1.156), no gene assigned.
- Triphosphate + Adenosyl cobinamide → ATP + Cobinamide in the cytosol. ATP:cobinamide Cobeta-adenosyltransferase (EC 2.5.1.17), no gene assigned.
- GTP + H+ + Adenosyl cobinamide phosphate ⇌ PPi + Adenosylcobinamide-GDP in the cytosol. Adenosyl cobinamide phosphate guanyltransferase (EC 2.7.7.62), no gene assigned.
- GDP + H+ + Adenosyl cobinamide phosphate → GTP + Adenosyl cobinamide in the cytosol. rxn04413 (EC 2.7.1.156), no gene assigned.
- 2 S-Adenosyl-L-methionine + CoproporphyrinogenIII ⇌ 2 CO2 + 2 L-Methionine + ProtoporphyrinogenIX + 2 5'-Deoxyadenosine in the cytosol. coproporphyrinogen-III:S-adenosyl-L-methionine (EC 1.3.99.22), no gene assigned.
- 2 H2O + 2 ATP + 2 L-Glutamine + Hydrogenobyrinate ⇌ 2 ADP + 2 Phosphate + 2 L-Glutamate + 2 H+ + Hydrogenobyrinate diamide in the cytosol. rxn06887 (EC 6.3.5.9), no gene assigned.
- 2 H2O + 2 ATP + 2 L-Glutamine + Cobyrinate ⇌ 2 ADP + 2 Phosphate + 2 L-Glutamate + 2 H+ + Cob(II)yrinate diamide in the cytosol. rxn06979 (EC 6.3.1.-), no gene assigned.
- H2O + ATP + Co2+ + Hydrogenobyrinate diamide ⇌ ADP + Phosphate + 2 H+ + Cob(II)yrinate diamide in the cytosol. cobaltochelatase (EC 6.6.1.2), no gene assigned.
- ATP + Cbl ⇌ Calomide + Triphosphate in the cytosol. cob(I)alamin adenosyltransferase (EC 2.5.1.17), no gene assigned.
- Triphosphate + Adenosyl cobyrinate diamide → ATP + Cob(I)yrinate diamide in the cytosol. ATP:cob(I)yrinic acid-a,c-diamide Cobeta-adenosyltransferase (EC 2.5.1.17), no gene assigned.